Organism: Solanum pennellii
Source: PlantRegMap (part 2 of 2)
Method: promoter scan with the factor's binding motif, no further support

Genes with the motif in their promoter, continued:
Sopen01g006350, Sopen08g012410, Sopen01g002010, Sopen08g016780, Sopen06g004960, Sopen02g017340, Sopen09g007830, Sopen11g027520, Sopen12g023360, Sopen05g013220, Sopen01g025050, Sopen05g006690, Sopen10g023630, Sopen10g007700, Sopen09g022910, Sopen07g034150, Sopen03g028640, Sopen12g025650, Sopen06g009380, Sopen09g034290, Sopen12g029640, Sopen04g019410, Sopen03g029080, Sopen10g023130, Sopen11g010610,
Sopen02g026390, Sopen05g033060, Sopen10g030230, Sopen05g005190, Sopen02g029780, Sopen05g023990, Sopen01g016010, Sopen04g023610, Sopen02g031990, Sopen02g016870, Sopen05g001510, Sopen11g015870, Sopen12g012150, Sopen08g027420, Sopen01g040910, Sopen06g032090, Sopen11g027850, Sopen02g011200, Sopen01g018290, Sopen06g014270, Sopen03g007680, Sopen07g027410, Sopen04g006940, Sopen05g003450, Sopen05g012030,
Sopen12g010820, Sopen10g006180, Sopen10g006620, Sopen03g020570, Sopen04g010990, Sopen06g005380, Sopen00g010470, Sopen07g017830, Sopen06g004140, Sopen11g002060, Sopen12g031520, Sopen11g003810, Sopen03g009160, Sopen03g011900, Sopen05g009080, Sopen08g018690, Sopen06g013260, Sopen04g008660, Sopen07g003150, Sopen01g024840, Sopen11g002170, Sopen12g017300, Sopen07g026590, Sopen01g048160, Sopen09g033520,
Sopen09g033140, Sopen01g019760, Sopen10g003020, Sopen12g016080, Sopen10g009090, Sopen12g001400, Sopen06g001040, Sopen11g028000, Sopen03g021150, Sopen07g021660, Sopen10g012240, Sopen08g005570, Sopen12g011550, Sopen01g021430, Sopen11g025300, Sopen03g020270, Sopen08g024520, Sopen08g008460, Sopen04g011310, Sopen10g027870, Sopen06g011140, Sopen04g035180, Sopen01g038670, Sopen05g022000, Sopen10g008670,
Sopen04g016810, Sopen12g009350, Sopen09g022880, Sopen12g011700, Sopen06g026450, Sopen01g048310, Sopen12g009690, Sopen10g005530, Sopen01g005120, Sopen06g014850, Sopen06g001260, Sopen08g024670, Sopen01g047110, Sopen11g009230, Sopen12g027830, Sopen06g023300, Sopen01g030800, Sopen09g001450, Sopen10g030000, Sopen10g025520, Sopen11g024180, Sopen11g022120, Sopen02g002340, Sopen11g019560, Sopen03g027010,
Sopen05g013810, Sopen10g011830, Sopen06g007020, Sopen12g012610, Sopen04g008580, Sopen05g016220, Sopen06g031310, Sopen04g011440, Sopen08g012900, Sopen05g017440, Sopen09g005510, Sopen01g022090, Sopen02g032470, Sopen03g026810, Sopen07g025750, Sopen07g020370, Sopen06g024610, Sopen04g007340, Sopen08g026310, Sopen10g024300, Sopen01g036210, Sopen11g015710, Sopen08g011600, Sopen07g014670, Sopen02g031540,
Sopen01g027290, Sopen03g003230, Sopen11g018400, Sopen11g019310, Sopen04g035210, Sopen12g027570, Sopen03g015620, Sopen01g052300, Sopen04g001880, Sopen05g002910, Sopen11g026520, Sopen00g004540, Sopen07g031590, Sopen03g012130, Sopen04g017890, Sopen03g031870, Sopen01g035150, Sopen06g016750, Sopen08g020640, Sopen03g017180, Sopen02g026370, Sopen05g004360, Sopen00g012780, Sopen03g024140, Sopen02g026340,
Sopen05g025440, Sopen04g032130, Sopen07g022160, Sopen03g015260, Sopen08g007340, Sopen09g014780, Sopen06g024360, Sopen06g020830, Sopen04g030600, Sopen02g034220, Sopen09g006150, Sopen03g040730, Sopen01g043700, Sopen01g024320, Sopen04g031140, Sopen08g013870, Sopen03g036730, Sopen00g008230, Sopen00g007890, Sopen12g020650, Sopen05g033680, Sopen10g034400, Sopen04g028950, Sopen01g037490, Sopen02g039250,
Sopen06g015820, Sopen11g018450, Sopen06g024430, Sopen09g030350, Sopen09g008840, Sopen06g031990, Sopen10g014180, Sopen09g013380, Sopen03g003590, Sopen07g021070, Sopen10g006310, Sopen11g016840, Sopen07g008290, Sopen10g016800, Sopen01g006140, Sopen06g005490, Sopen11g018480, Sopen11g008190, Sopen07g016370, Sopen02g023090, Sopen03g034540, Sopen01g028910, Sopen07g014820, Sopen05g018390, Sopen03g033470,
Sopen07g022390, Sopen09g035450, Sopen01g011500, Sopen07g005700, Sopen03g010550, Sopen06g007160, Sopen09g002150, Sopen06g009980, Sopen02g018360, Sopen01g030910, Sopen01g006680, Sopen11g001950, Sopen09g004000, Sopen05g020910, Sopen08g021260, Sopen07g026120, Sopen05g020500, Sopen05g003850, Sopen07g025580, Sopen06g022200, Sopen05g018080, Sopen08g008660, Sopen11g018620, Sopen12g011070, Sopen06g023710,
Sopen12g005040, Sopen01g046920, Sopen09g017480, Sopen05g027500, Sopen05g010960, Sopen10g029370, Sopen01g021790, Sopen03g013590, Sopen00g005330, Sopen08g031590, Sopen11g023580, Sopen05g003820, Sopen02g032330, Sopen04g006800, Sopen05g016070, Sopen02g025620, Sopen01g049720, Sopen02g010740, Sopen02g026350, Sopen01g002470, Sopen12g005190, Sopen06g024730, Sopen06g028550, Sopen04g007620, Sopen05g027190,
Sopen01g027030, Sopen07g011260, Sopen02g007940, Sopen03g001990, Sopen09g006040, Sopen03g022210, Sopen10g015330, Sopen05g005230, Sopen03g022610, Sopen11g022500, Sopen04g027620, Sopen04g021430, Sopen03g004930, Sopen04g003820, Sopen03g031670, Sopen06g025970, Sopen03g006970, Sopen11g020200, Sopen06g012390, Sopen01g006940, Sopen03g029650, Sopen12g027130, Sopen03g007050, Sopen01g001530, Sopen08g017850,
Sopen10g030660, Sopen02g019890, Sopen03g039840, Sopen12g033730, Sopen02g021440, Sopen04g001980, Sopen10g034250, Sopen05g017670, Sopen01g001900, Sopen03g004820, Sopen02g038550, Sopen12g017090, Sopen02g016080, Sopen06g015840, Sopen10g016320, Sopen09g028710, Sopen01g005420, Sopen06g016200, Sopen07g021320, Sopen12g029720, Sopen04g001860, Sopen07g034340, Sopen02g018880, Sopen06g032060, Sopen00g006820,
Sopen11g002830, Sopen01g011350, Sopen05g033990, Sopen07g008090, Sopen01g038430, Sopen04g004100, Sopen07g028490, Sopen02g024340, Sopen02g005740, Sopen10g026130, Sopen05g023650, Sopen09g035400, Sopen09g029820, Sopen12g001450, Sopen12g022710, Sopen03g012610, Sopen02g016190, Sopen01g020820, Sopen09g020550, Sopen06g028810, Sopen09g030730, Sopen01g027400, Sopen03g032300, Sopen02g002820, Sopen08g004390,
Sopen07g006140, Sopen03g009610, Sopen03g022860, Sopen10g020290, Sopen03g017150, Sopen04g027860, Sopen09g033670, Sopen02g010840, Sopen11g021490, Sopen08g004860, Sopen10g029140, Sopen12g005210, Sopen01g048920, Sopen12g024540, Sopen03g013920, Sopen03g003410, Sopen06g027260, Sopen12g001480, Sopen01g015580, Sopen03g029770, Sopen02g033010, Sopen11g006540, Sopen06g008220, Sopen11g026700, Sopen09g022610,
Sopen12g018050, Sopen08g020940, Sopen09g034200, Sopen06g033680, Sopen01g046220, Sopen01g015640, Sopen11g017820, Sopen12g003800, Sopen08g004900, Sopen01g019310, Sopen03g013370, Sopen07g002780, Sopen09g018460, Sopen08g011090, Sopen03g034590, Sopen09g002130, Sopen07g028610, Sopen04g008560, Sopen01g020440, Sopen05g004450, Sopen02g039020, Sopen09g023040, Sopen01g032300, Sopen02g004320, Sopen12g021100,
Sopen07g006820, Sopen05g032080, Sopen03g018550, Sopen04g005170, Sopen03g037890, Sopen01g007340, Sopen07g029270, Sopen01g020730, Sopen01g007490, Sopen02g038000, Sopen04g009840, Sopen11g013910, Sopen11g003820, Sopen10g007670, Sopen10g008410, Sopen05g027160, Sopen03g028730, Sopen04g006690, Sopen05g029150, Sopen05g007850, Sopen07g018930, Sopen04g026880, Sopen11g001560, Sopen04g017370, Sopen03g016350,
Sopen11g008050, Sopen06g008780, Sopen10g015730, Sopen05g001150, Sopen11g024100, Sopen05g006680, Sopen08g024800, Sopen07g001270, Sopen03g022050, Sopen12g014960, Sopen06g015000, Sopen07g007490, Sopen09g022180, Sopen08g025990, Sopen08g011610, Sopen02g037550, Sopen02g022690, Sopen07g028720, Sopen12g026230, Sopen02g009500, Sopen10g028360, Sopen10g030330, Sopen08g011950, Sopen03g036580, Sopen04g003170,
Sopen00g008350, Sopen03g015290, Sopen02g001890, Sopen06g021540, Sopen01g049280, Sopen10g007780, Sopen03g026780, Sopen01g011900, Sopen01g003210, Sopen03g003620, Sopen11g008010, Sopen08g015140, Sopen04g019050, Sopen11g018530, Sopen05g015870, Sopen03g004810, Sopen10g025500, Sopen02g025020, Sopen06g008900, Sopen03g027980, Sopen08g027410, Sopen09g002860, Sopen00g009200, Sopen10g024560, Sopen10g003390,
Sopen09g002580, Sopen08g007930, Sopen03g004230, Sopen10g008100, Sopen01g031960, Sopen12g019070, Sopen04g019350, Sopen07g008390, Sopen07g021580, Sopen01g013100, Sopen00g008760, Sopen01g045770, Sopen08g012420, Sopen05g007260, Sopen03g030090, Sopen12g030550, Sopen03g026320, Sopen04g007720, Sopen06g008080, Sopen12g015540, Sopen03g030680, Sopen11g006490, Sopen02g011580, Sopen01g047250, Sopen06g003660,
Sopen07g025010, Sopen05g012750, Sopen05g030440, Sopen01g028070, Sopen07g008740, Sopen07g029780, Sopen04g020480, Sopen05g007690, Sopen01g016650, Sopen04g008010, Sopen04g015650, Sopen11g008930, Sopen05g001870, Sopen08g013980, Sopen08g003370, Sopen11g026540, Sopen03g037310, Sopen02g022750, Sopen09g033410, Sopen10g032290, Sopen10g003550, Sopen01g050370, Sopen04g024470, Sopen09g026270, Sopen12g004830,
Sopen07g006510, Sopen07g024210, Sopen01g027590, Sopen06g021750, Sopen02g011490, Sopen09g028510, Sopen11g019670, Sopen08g003210, Sopen09g009960, Sopen04g002600, Sopen09g002960, Sopen02g019910, Sopen01g053690, Sopen09g016860, Sopen06g031680, Sopen03g027250, Sopen10g035630, Sopen00g009120, Sopen11g020010, Sopen08g014170, Sopen03g040510, Sopen06g019360, Sopen10g007980, Sopen01g002390, Sopen07g006550,
Sopen02g030370, Sopen00g013120, Sopen04g022220, Sopen09g016620, Sopen10g005200, Sopen01g019030, Sopen12g023640, Sopen07g026620, Sopen11g010510, Sopen06g020280, Sopen04g016190, Sopen03g031720, Sopen02g009930, Sopen11g005140, Sopen11g027430, Sopen11g012730, Sopen12g023910, Sopen08g008500, Sopen04g001280, Sopen01g002380, Sopen00g009170, Sopen04g034680, Sopen01g030880, Sopen01g028120, Sopen04g032620,
Sopen06g024950, Sopen03g019710, Sopen02g035530, Sopen08g001860, Sopen07g033810, Sopen08g003400, Sopen12g033060, Sopen11g026560, Sopen03g026940, Sopen10g005100, Sopen02g016460, Sopen08g001330, Sopen03g017490, Sopen08g024100, Sopen01g011460, Sopen09g026770, Sopen10g017590, Sopen06g033770, Sopen01g012180, Sopen09g034630, Sopen05g019970, Sopen04g022480, Sopen11g013250, Sopen03g008540, Sopen01g048690,
Sopen00g014080, Sopen12g029300, Sopen05g019260, Sopen02g032640, Sopen11g018540, Sopen11g025640, Sopen00g006610, Sopen06g026290, Sopen09g028820, Sopen12g025160, Sopen07g018870, Sopen12g009210, Sopen09g010900, Sopen01g051190, Sopen10g008660, Sopen03g021840, Sopen05g010310, Sopen07g028630, Sopen10g034030, Sopen11g022130, Sopen10g006510, Sopen07g026250, Sopen10g016080, Sopen12g021410, Sopen07g024260,
Sopen01g035140, Sopen02g002160, Sopen09g018140, Sopen01g025600, Sopen02g020790, Sopen12g019360, Sopen03g013680, Sopen07g020490, Sopen02g030410, Sopen02g017500, Sopen01g018680, Sopen05g002460, Sopen02g028200, Sopen01g045790, Sopen12g028910, Sopen06g001390, Sopen12g029120, Sopen02g003200, Sopen10g030150, Sopen01g028860, Sopen08g026390, Sopen08g007230, Sopen11g013060, Sopen06g007760, Sopen02g021120,
Sopen04g006170, Sopen09g025940, Sopen04g023310, Sopen06g019690, Sopen01g039910, Sopen11g029460, Sopen09g033390, Sopen12g008940, Sopen01g027310, Sopen10g011050, Sopen10g009100, Sopen04g015570, Sopen10g016300, Sopen03g032290, Sopen12g026460, Sopen04g011680, Sopen12g004800, Sopen12g031450, Sopen05g023690, Sopen01g019320, Sopen11g015220, Sopen11g017460, Sopen09g011540, Sopen06g013250, Sopen08g013620,
Sopen01g006230, Sopen05g021620, Sopen05g025780, Sopen01g022710, Sopen08g029210, Sopen04g009760, Sopen11g019720, Sopen01g018960, Sopen05g010550, Sopen02g031430, Sopen12g029180, Sopen07g005380, Sopen06g030460, Sopen07g016720, Sopen05g002220, Sopen05g003300, Sopen01g051620, Sopen06g017350, Sopen08g004770, Sopen01g029200, Sopen01g014240, Sopen07g027840, Sopen05g010340, Sopen05g008720, Sopen10g011510,
Sopen05g032220, Sopen02g030230, Sopen01g015270, Sopen04g029540, Sopen02g014900, Sopen03g001940, Sopen07g009860, Sopen01g026790, Sopen02g023080, Sopen10g023550, Sopen05g017130, Sopen11g012250, Sopen08g013950, Sopen09g035790, Sopen01g004140, Sopen12g002560, Sopen07g016130, Sopen02g017350, Sopen09g036510, Sopen09g028680, Sopen05g034520, Sopen01g014640, Sopen11g011880, Sopen12g003150, Sopen10g016390,
Sopen07g002010, Sopen05g025200, Sopen10g035710, Sopen01g022530, Sopen04g034070, Sopen04g014680, Sopen06g006730, Sopen06g002140, Sopen08g009030, Sopen12g018620, Sopen07g005550, Sopen08g014800, Sopen09g030040, Sopen09g024580, Sopen02g028070, Sopen03g011950, Sopen09g028980, Sopen10g011490, Sopen01g033640, Sopen09g034500, Sopen12g024090, Sopen02g011470, Sopen02g033380, Sopen08g016930, Sopen01g036380,
Sopen04g026550, Sopen03g010700, Sopen01g041160, Sopen05g012300, Sopen01g037360, Sopen07g011680, Sopen11g007510, Sopen07g006520, Sopen03g011320, Sopen11g015590, Sopen09g035200, Sopen00g007600, Sopen05g009230, Sopen05g017200, Sopen09g026560, Sopen11g014150, Sopen04g019320, Sopen12g028090, Sopen11g020670, Sopen12g018510, Sopen04g024410, Sopen09g009400, Sopen05g026790, Sopen06g008880, Sopen06g022080,
Sopen02g002330, Sopen01g011430, Sopen08g001240, Sopen10g030110, Sopen12g025890, Sopen08g031200, Sopen04g026850, Sopen03g034880, Sopen01g006540, Sopen05g023380, Sopen01g025740, Sopen03g008800, Sopen12g018600, Sopen11g029580, Sopen07g017840, Sopen11g002000, Sopen10g030140, Sopen12g030860, Sopen09g002890, Sopen01g006560, Sopen09g004810, Sopen09g012230, Sopen05g027950, Sopen11g005940, Sopen06g003760,
Sopen11g022000, Sopen05g009920, Sopen04g012860, Sopen09g009250, Sopen01g015670, Sopen12g027140, Sopen07g013090, Sopen08g028070, Sopen12g033320, Sopen12g008950, Sopen12g009730, Sopen07g029220, Sopen02g005560, Sopen04g025600, Sopen10g026290, Sopen04g029830, Sopen03g023470, Sopen03g002160, Sopen12g014420, Sopen04g033440, Sopen07g013950, Sopen01g028670, Sopen12g031810, Sopen09g002090, Sopen10g003100,
Sopen05g001660, Sopen00g012500, Sopen05g011180, Sopen02g021140, Sopen10g021680, Sopen12g023440, Sopen06g012790, Sopen09g036050, Sopen09g022800, Sopen06g029560, Sopen04g010320, Sopen05g008310, Sopen10g024570, Sopen04g025880, Sopen05g022610, Sopen02g012790, Sopen09g006670, Sopen10g026620, Sopen06g022070, Sopen03g004340, Sopen12g026170, Sopen07g002880, Sopen09g029780, Sopen02g009030, Sopen07g002620,
Sopen10g018340, Sopen09g003390, Sopen04g031310, Sopen09g021280, Sopen02g029860, Sopen10g017120, Sopen07g009600, Sopen07g019810, Sopen09g018060, Sopen02g023820, Sopen10g019840, Sopen11g030620, Sopen10g027110, Sopen12g018470, Sopen07g027380, Sopen03g034760, Sopen10g017720, Sopen12g002930, Sopen05g018810, Sopen12g017360, Sopen04g009000, Sopen03g003580, Sopen01g022560, Sopen01g042990, Sopen02g004090,
Sopen09g013900, Sopen08g024440, Sopen07g019350, Sopen02g016980, Sopen00g004760, Sopen06g010760, Sopen12g009780, Sopen07g032680, Sopen09g034940, Sopen12g021150, Sopen05g025990, Sopen05g001600, Sopen02g001240, Sopen03g011060, Sopen08g022110, Sopen03g039790, Sopen06g024420, Sopen11g019140, Sopen11g024420, Sopen11g007790, Sopen05g024780, Sopen02g011760, Sopen12g005690, Sopen08g003810, Sopen12g023810,
Sopen05g019830, Sopen02g034080, Sopen07g019210, Sopen01g031010, Sopen09g019340, Sopen01g008900, Sopen12g025080, Sopen12g025720, Sopen05g020710, Sopen01g034270, Sopen06g027930, Sopen06g015910, Sopen10g018390, Sopen06g021760, Sopen01g017860, Sopen04g023020, Sopen04g025630, Sopen12g011160, Sopen11g023410, Sopen12g028560, Sopen10g009490, Sopen05g030230, Sopen12g009400, Sopen11g030610, Sopen06g028380,
Sopen12g017540, Sopen07g034020, Sopen02g005680, Sopen01g029220, Sopen04g033490, Sopen10g033980, Sopen11g006550, Sopen01g038330, Sopen04g007430, Sopen06g016010, Sopen01g031760, Sopen06g020290, Sopen06g014790, Sopen01g042940, Sopen06g029040, Sopen07g028700, Sopen05g009010, Sopen02g004680, Sopen03g017080, Sopen01g014720, Sopen03g020190, Sopen11g006470, Sopen09g029790, Sopen07g007980, Sopen02g010290,
Sopen12g024310, Sopen04g016400, Sopen12g005860, Sopen10g013340, Sopen04g020240, Sopen09g005570, Sopen08g001680, Sopen12g017420, Sopen09g014770, Sopen03g015230, Sopen09g011350, Sopen01g019060, Sopen07g014030

Regulon: Sopen10g018050 targets
